Organism: Haloarcula vallismortis ATCC 29715. Proteins placed by automatic annotation (unreviewed entries).

Member: 5-amino-6-(D-ribitylamino)uracil--L-tyrosine 4-hydroxyphenyl transferase (EC 2.5.1.147). Genes: cofH (C437_18672, M0IVU1)
  5-amino-6-(D-ribitylamino)uracil + L-tyrosine + S-adenosyl-L-methionine = 5-amino-5-(4-hydroxybenzyl)-6-(D-ribitylimino)-5,6-dihydrouracil + 2-iminoacetate + 5'-deoxyadenosine + L-methionine + H(+) [RHEA:55200]
Member: 7,8-didemethyl-8-hydroxy-5-deazariboflavin synthase (EC 4.3.1.32). Genes: cofG (C437_18677, M0IVH5)
  5-amino-5-(4-hydroxybenzyl)-6-(D-ribitylimino)-5,6-dihydrouracil + S-adenosyl-L-methionine = 7,8-didemethyl-8-hydroxy-5-deazariboflavin + 5'-deoxyadenosine + L-methionine + NH4(+) + H(+) [RHEA:55204]

Pathway: coenzyme F0 biosynthesis (cofactor biosynthesis) in Haloarcula vallismortis ATCC 29715.
